# Fatty acid biosynthesis - Stakelama tenebrarum
KEGG pathway spzr00061
Organism: Stakelama tenebrarum (Prokaryotes > Bacteria > Alphaproteobacteria > Stakelama)
Genes are placed on KEGG's reference pathway by orthology. The organism may not use every step.
Class: Metabolism > Lipid metabolism

## Fatty acid biosynthesis, elongation (module M00083, complete in this genome)
1) Acetyl-[acyl-carrier protein] + Malonyl-[acyl-carrier protein] => Acetoacetyl-[acp]. Acetyl-[acyl-carrier protein] + Malonyl-[acyl-carrier protein] <=> Acetoacetyl-[acp] + CO2 + Acyl-carrier protein (R04355, EC 2.3.1.179). Catalysed by 3-oxoacyl-[acyl-carrier-protein] synthase II: fabF (G5C33_11660).
2) Acetoacetyl-[acp] <=> (3R)-3-Hydroxybutanoyl-[acyl-carrier protein]. (3R)-3-Hydroxybutanoyl-[acyl-carrier protein] + NADP+ <=> Acetoacetyl-[acp] + NADPH + H+ (R04533, EC 1.1.1.100). Catalysed by 3-oxoacyl-[acyl-carrier protein] reductase: fabG (G5C33_11680), G5C33_13270, G5C33_18030.
3) (3R)-3-Hydroxybutanoyl-[acyl-carrier protein] <=> But-2-enoyl-[acyl-carrier protein]. (3R)-3-Hydroxybutanoyl-[acyl-carrier protein] <=> But-2-enoyl-[acyl-carrier protein] + H2O (R04428, EC 4.2.1.59). Catalysed by 3-hydroxyacyl-[acyl-carrier-protein] dehydratase: fabZ (G5C33_11200).
4) But-2-enoyl-[acyl-carrier protein] <=> Butyryl-[acp]. Butyryl-[acp] + NAD+ <=> But-2-enoyl-[acyl-carrier protein] + NADH + H+ (R04429, EC 1.3.1.9). Catalysed by enoyl-[acyl-carrier protein] reductase I: fabI (G5C33_03305); enoyl-[acyl-carrier protein] reductase II: G5C33_00780. Alternatively: Butyryl-[acp] + NADP+ <=> But-2-enoyl-[acyl-carrier protein] + NADPH + H+ (R04430, EC 1.3.1.10). Catalysed by enoyl-[acyl-carrier protein] reductase I: fabI.
5) Butyryl-[acp] + Malonyl-[acyl-carrier protein] => 3-Oxohexanoyl-[acp]. Butyryl-[acp] + Malonyl-[acyl-carrier protein] <=> 3-Oxohexanoyl-[acp] + CO2 + Acyl-carrier protein (R04952, EC 2.3.1.179). Catalysed by 3-oxoacyl-[acyl-carrier-protein] synthase II: fabF.
6) 3-Oxohexanoyl-[acp] <=> (3R)-3-Hydroxyhexanoyl-[acyl-carrier protein]. (3R)-3-Hydroxyhexanoyl-[acyl-carrier protein] + NADP+ <=> 3-Oxohexanoyl-[acp] + NADPH + H+ (R04953, EC 1.1.1.100). Catalysed by 3-oxoacyl-[acyl-carrier protein] reductase: fabG, G5C33_13270, G5C33_18030.
7) (3R)-3-Hydroxyhexanoyl-[acyl-carrier protein] <=> trans-Hex-2-enoyl-[acp]. (3R)-3-Hydroxyhexanoyl-[acyl-carrier protein] <=> trans-Hex-2-enoyl-[acp] + H2O (R04954, EC 4.2.1.59). Catalysed by 3-hydroxyacyl-[acyl-carrier-protein] dehydratase: fabZ.
8) trans-Hex-2-enoyl-[acp] <=> Hexanoyl-[acp]. Hexanoyl-[acp] + NAD+ <=> trans-Hex-2-enoyl-[acp] + NADH + H+ (R04955, EC 1.3.1.9). Catalysed by enoyl-[acyl-carrier protein] reductase I: fabI; enoyl-[acyl-carrier protein] reductase II: G5C33_00780. Alternatively: Hexanoyl-[acp] + NADP+ <=> trans-Hex-2-enoyl-[acp] + NADPH + H+ (R04956, EC 1.3.1.10). Catalysed by enoyl-[acyl-carrier protein] reductase I: fabI.
9) Hexanoyl-[acp] + Malonyl-[acyl-carrier protein] => 3-Oxooctanoyl-[acp]. Hexanoyl-[acp] + Malonyl-[acyl-carrier protein] <=> 3-Oxooctanoyl-[acp] + CO2 + Acyl-carrier protein (R04957, EC 2.3.1.179). Catalysed by 3-oxoacyl-[acyl-carrier-protein] synthase II: fabF.
10) 3-Oxooctanoyl-[acp] <=> (3R)-3-Hydroxyoctanoyl-[acyl-carrier protein]. (3R)-3-Hydroxyoctanoyl-[acyl-carrier protein] + NADP+ <=> 3-Oxooctanoyl-[acp] + NADPH + H+ (R04536, EC 1.1.1.100). Catalysed by 3-oxoacyl-[acyl-carrier protein] reductase: fabG, G5C33_13270, G5C33_18030.
11) (3R)-3-Hydroxyoctanoyl-[acyl-carrier protein] <=> trans-Oct-2-enoyl-[acp]. (3R)-3-Hydroxyoctanoyl-[acyl-carrier protein] <=> trans-Oct-2-enoyl-[acp] + H2O (R04537, EC 4.2.1.59). Catalysed by 3-hydroxyacyl-[acyl-carrier-protein] dehydratase: fabZ.
12) trans-Oct-2-enoyl-[acp] <=> Octanoyl-[acp]. Octanoyl-[acp] + NAD+ <=> trans-Oct-2-enoyl-[acp] + NADH + H+ (R04958, EC 1.3.1.9). Catalysed by enoyl-[acyl-carrier protein] reductase I: fabI; enoyl-[acyl-carrier protein] reductase II: G5C33_00780. Alternatively: Octanoyl-[acp] + NADP+ <=> trans-Oct-2-enoyl-[acp] + NADPH + H+ (R04959, EC 1.3.1.10). Catalysed by enoyl-[acyl-carrier protein] reductase I: fabI.
13) Octanoyl-[acp] + Malonyl-[acyl-carrier protein] => 3-Oxodecanoyl-[acp]. Octanoyl-[acp] + Malonyl-[acyl-carrier protein] <=> 3-Oxodecanoyl-[acp] + CO2 + Acyl-carrier protein (R04960, EC 2.3.1.179). Catalysed by 3-oxoacyl-[acyl-carrier-protein] synthase II: fabF.
14) 3-Oxodecanoyl-[acp] <=> (3R)-3-Hydroxydecanoyl-[acyl-carrier protein]. (3R)-3-Hydroxydecanoyl-[acyl-carrier protein] + NADP+ <=> 3-Oxodecanoyl-[acp] + NADPH (R04534, EC 1.1.1.100). Catalysed by 3-oxoacyl-[acyl-carrier protein] reductase: fabG, G5C33_13270, G5C33_18030.
15) (3R)-3-Hydroxydecanoyl-[acyl-carrier protein] <=> trans-Dec-2-enoyl-[acp]. (3R)-3-Hydroxydecanoyl-[acyl-carrier protein] <=> trans-Dec-2-enoyl-[acp] + H2O (R04535, EC 4.2.1.59). Catalysed by 3-hydroxyacyl-[acyl-carrier-protein] dehydratase: fabZ.
16) trans-Dec-2-enoyl-[acp] <=> Decanoyl-[acp]. Decanoyl-[acp] + NAD+ <=> trans-Dec-2-enoyl-[acp] + NADH + H+ (R04961, EC 1.3.1.9). Catalysed by enoyl-[acyl-carrier protein] reductase I: fabI; enoyl-[acyl-carrier protein] reductase II: G5C33_00780. Alternatively: Decanoyl-[acp] + NADP+ <=> trans-Dec-2-enoyl-[acp] + NADPH + H+ (R04962, EC 1.3.1.10). Catalysed by enoyl-[acyl-carrier protein] reductase I: fabI.
17) Decanoyl-[acp] + Malonyl-[acyl-carrier protein] => 3-Oxododecanoyl-[acp]. Decanoyl-[acp] + Malonyl-[acyl-carrier protein] <=> 3-Oxododecanoyl-[acp] + CO2 + Acyl-carrier protein (R04963, EC 2.3.1.179). Catalysed by 3-oxoacyl-[acyl-carrier-protein] synthase II: fabF.
18) 3-Oxododecanoyl-[acp] <=> (3R)-3-Hydroxydodecanoyl-[acyl-carrier protein]. (3R)-3-Hydroxydodecanoyl-[acyl-carrier protein] + NADP+ <=> 3-Oxododecanoyl-[acp] + NADPH + H+ (R04964, EC 1.1.1.100). Catalysed by 3-oxoacyl-[acyl-carrier protein] reductase: fabG, G5C33_13270, G5C33_18030.
19) (3R)-3-Hydroxydodecanoyl-[acyl-carrier protein] <=> trans-Dodec-2-enoyl-[acp]. (3R)-3-Hydroxydodecanoyl-[acyl-carrier protein] <=> trans-Dodec-2-enoyl-[acp] + H2O (R04965, EC 4.2.1.59). Catalysed by 3-hydroxyacyl-[acyl-carrier-protein] dehydratase: fabZ.
20) trans-Dodec-2-enoyl-[acp] <=> Dodecanoyl-[acyl-carrier protein]. Dodecanoyl-[acyl-carrier protein] + NAD+ <=> trans-Dodec-2-enoyl-[acp] + NADH + H+ (R04724, EC 1.3.1.9). Catalysed by enoyl-[acyl-carrier protein] reductase I: fabI; enoyl-[acyl-carrier protein] reductase II: G5C33_00780. Alternatively: Dodecanoyl-[acyl-carrier protein] + NADP+ <=> trans-Dodec-2-enoyl-[acp] + NADPH + H+ (R04725, EC 1.3.1.10). Catalysed by enoyl-[acyl-carrier protein] reductase I: fabI.
21) Dodecanoyl-[acyl-carrier protein] + Malonyl-[acyl-carrier protein] => 3-Oxotetradecanoyl-[acp]. Dodecanoyl-[acyl-carrier protein] + Malonyl-[acyl-carrier protein] <=> 3-Oxotetradecanoyl-[acp] + CO2 + Acyl-carrier protein (R04726, EC 2.3.1.179). Catalysed by 3-oxoacyl-[acyl-carrier-protein] synthase II: fabF.
22) 3-Oxotetradecanoyl-[acp] <=> (3R)-3-Hydroxytetradecanoyl-[acyl-carrier protein]. (3R)-3-Hydroxytetradecanoyl-[acyl-carrier protein] + NADP+ <=> 3-Oxotetradecanoyl-[acp] + NADPH + H+ (R04566, EC 1.1.1.100). Catalysed by 3-oxoacyl-[acyl-carrier protein] reductase: fabG, G5C33_13270, G5C33_18030.
23) (3R)-3-Hydroxytetradecanoyl-[acyl-carrier protein] <=> trans-Tetradec-2-enoyl-[acp]. (3R)-3-Hydroxytetradecanoyl-[acyl-carrier protein] <=> trans-Tetradec-2-enoyl-[acp] + H2O (R04568, EC 4.2.1.59). Catalysed by 3-hydroxyacyl-[acyl-carrier-protein] dehydratase: fabZ.
24) trans-Tetradec-2-enoyl-[acp] <=> Tetradecanoyl-[acp]. Tetradecanoyl-[acp] + NAD+ <=> trans-Tetradec-2-enoyl-[acp] + NADH + H+ (R04966, EC 1.3.1.9). Catalysed by enoyl-[acyl-carrier protein] reductase I: fabI; enoyl-[acyl-carrier protein] reductase II: G5C33_00780. Alternatively: Tetradecanoyl-[acp] + NADP+ <=> trans-Tetradec-2-enoyl-[acp] + NADPH + H+ (R04967, EC 1.3.1.10). Catalysed by enoyl-[acyl-carrier protein] reductase I: fabI.
25) Tetradecanoyl-[acp] + Malonyl-[acyl-carrier protein] => 3-Oxohexadecanoyl-[acp]. Tetradecanoyl-[acp] + Malonyl-[acyl-carrier protein] <=> 3-Oxohexadecanoyl-[acp] + CO2 + Acyl-carrier protein (R04968, EC 2.3.1.179). Catalysed by 3-oxoacyl-[acyl-carrier-protein] synthase II: fabF.
26) 3-Oxohexadecanoyl-[acp] <=> (3R)-3-Hydroxypalmitoyl-[acyl-carrier protein]. (3R)-3-Hydroxypalmitoyl-[acyl-carrier protein] + NADP+ <=> 3-Oxohexadecanoyl-[acp] + NADPH + H+ (R04543, EC 1.1.1.100). Catalysed by 3-oxoacyl-[acyl-carrier protein] reductase: fabG, G5C33_13270, G5C33_18030.
27) (3R)-3-Hydroxypalmitoyl-[acyl-carrier protein] <=> trans-Hexadec-2-enoyl-[acp]. (3R)-3-Hydroxypalmitoyl-[acyl-carrier protein] <=> trans-Hexadec-2-enoyl-[acp] + H2O (R04544, EC 4.2.1.59). Catalysed by 3-hydroxyacyl-[acyl-carrier-protein] dehydratase: fabZ.
28) trans-Hexadec-2-enoyl-[acp] <=> Hexadecanoyl-[acp]. Hexadecanoyl-[acp] + NAD+ <=> trans-Hexadec-2-enoyl-[acp] + NADH + H+ (R04969, EC 1.3.1.9). Catalysed by enoyl-[acyl-carrier protein] reductase I: fabI; enoyl-[acyl-carrier protein] reductase II: G5C33_00780. Alternatively: Hexadecanoyl-[acp] + NADP+ <=> trans-Hexadec-2-enoyl-[acp] + NADPH + H+ (R04970, EC 1.3.1.10). Catalysed by enoyl-[acyl-carrier protein] reductase I: fabI.

## Fatty acid biosynthesis, initiation (module M00082, complete in this genome)
1) Acetyl-CoA <=> Malonyl-CoA. ATP + Acetyl-CoA + HCO3- <=> ADP + Orthophosphate + Malonyl-CoA (R00742, EC 6.4.1.2). Catalysed by acetyl-CoA carboxylase, biotin carboxylase subunit: accC (G5C33_16475); acetyl-CoA carboxylase carboxyl transferase subunit alpha: G5C33_15310; acetyl-CoA carboxylase carboxyl transferase subunit beta: G5C33_11445; acetyl-CoA carboxylase biotin carboxyl carrier protein: accB (G5C33_16470).
2) Malonyl-CoA => Malonyl-[acyl-carrier protein]. Malonyl-CoA + Acyl-carrier protein <=> CoA + Malonyl-[acyl-carrier protein] (R01626, EC 2.3.1.39). Catalysed by [acyl-carrier-protein] S-malonyltransferase: fabD (G5C33_11685).
3) From the substrate of step 1: Acetyl-CoA => Acetyl-[acyl-carrier protein]. Reaction R01624. No gene is listed for this step.
4) Acetyl-[acyl-carrier protein] + Malonyl-[acyl-carrier protein] => Acetoacetyl-[acp]. Reaction R04355 (fabF), as in step 1 of module M00083.
* Alternative to steps 3-4: Acetyl-CoA + Malonyl-[acyl-carrier protein] => Acetoacetyl-[acp]. Acetyl-CoA + Malonyl-[acyl-carrier protein] <=> Acetoacetyl-[acp] + CoA + CO2 (R10707, EC 2.3.1.180). Catalysed by 3-oxoacyl-[acyl-carrier-protein] synthase III: G5C33_01025.

## Further reactions
* Hexadecanoic acid => Palmitoyl-CoA. ATP + Hexadecanoic acid + CoA <=> AMP + Palmitoyl-CoA + Diphosphate (R01280, EC 6.2.1.3). Catalysed by long-chain-fatty-acid---CoA ligase: G5C33_02470, G5C33_03980, G5C33_15065, G5C33_15945.
* Acyl-[acyl-carrier protein] + Malonyl-[acyl-carrier protein] => 3-Oxoacyl-[acyl-carrier protein]. Acyl-[acyl-carrier protein] + Malonyl-[acyl-carrier protein] <=> 3-Oxoacyl-[acyl-carrier protein] + CO2 + Acyl-carrier protein (R02768, EC 2.3.1.179). Catalysed by 3-oxoacyl-[acyl-carrier-protein] synthase II: fabF.
* 3-Oxoacyl-[acyl-carrier protein] <=> (3R)-3-Hydroxyacyl-[acyl-carrier protein]. (3R)-3-Hydroxyacyl-[acyl-carrier protein] + NADP+ <=> 3-Oxoacyl-[acyl-carrier protein] + NADPH + H+ (R02767, EC 1.1.1.100). Catalysed by 3-oxoacyl-[acyl-carrier protein] reductase: fabG, G5C33_13270, G5C33_18030.
* (3R)-3-Hydroxyacyl-[acyl-carrier protein] <=> trans-2,3-Dehydroacyl-[acyl-carrier protein]. (3R)-3-Hydroxyacyl-[acyl-carrier protein] <=> trans-2,3-Dehydroacyl-[acyl-carrier protein] + H2O (R10208, EC 4.2.1.59). Catalysed by 3-hydroxyacyl-[acyl-carrier-protein] dehydratase: fabZ.
* trans-2,3-Dehydroacyl-[acyl-carrier protein] <=> Acyl-[acyl-carrier protein]. Acyl-[acyl-carrier protein] + NAD+ <=> trans-2,3-Dehydroacyl-[acyl-carrier protein] + NADH + H+ (R01403, EC 1.3.1.9). Catalysed by enoyl-[acyl-carrier protein] reductase I: fabI; enoyl-[acyl-carrier protein] reductase II: G5C33_00780.
* trans-2,3-Dehydroacyl-[acyl-carrier protein] <=> Acyl-[acyl-carrier protein]. Acyl-[acyl-carrier protein] + NADP+ <=> trans-2,3-Dehydroacyl-[acyl-carrier protein] + NADPH + H+ (R01404, EC 1.3.1.10). Catalysed by enoyl-[acyl-carrier protein] reductase I: fabI.
* Hexadecanoyl-[acp] + Malonyl-[acyl-carrier protein] => 3-Oxostearoyl-[acp]. Hexadecanoyl-[acp] + Malonyl-[acyl-carrier protein] <=> 3-Oxostearoyl-[acp] + Acyl-carrier protein + CO2 (R07762, EC 2.3.1.179). Catalysed by 3-oxoacyl-[acyl-carrier-protein] synthase II: fabF.
* 3-Oxostearoyl-[acp] <=> (3R)-3-Hydroxyoctadecanoyl-[acyl-carrier protein]. 3-Oxostearoyl-[acp] + NADPH + H+ <=> (3R)-3-Hydroxyoctadecanoyl-[acyl-carrier protein] + NADP+ (R07763, EC 1.1.1.100). Catalysed by 3-oxoacyl-[acyl-carrier protein] reductase: fabG, G5C33_13270, G5C33_18030.
* (3R)-3-Hydroxyoctadecanoyl-[acyl-carrier protein] <=> (2E)-Octadecenoyl-[acp]. (3R)-3-Hydroxyoctadecanoyl-[acyl-carrier protein] <=> (2E)-Octadecenoyl-[acp] + H2O (R07764, EC 2.3.1.-, 4.2.1.-). Catalysed by 3-hydroxyacyl-[acyl-carrier-protein] dehydratase: fabZ.
* (2E)-Octadecenoyl-[acp] <=> Octadecanoyl-[acyl-carrier protein]. (2E)-Octadecenoyl-[acp] + NADH + H+ <=> Octadecanoyl-[acyl-carrier protein] + NAD+ (R07765, EC 1.3.1.9). Catalysed by enoyl-[acyl-carrier protein] reductase I: fabI; enoyl-[acyl-carrier protein] reductase II: G5C33_00780.
* Long-chain fatty acid => Long-chain acyl-CoA. ATP + Long-chain fatty acid + CoA <=> AMP + Diphosphate + Long-chain acyl-CoA (R00390, EC 6.2.1.3). Catalysed by long-chain-fatty-acid---CoA ligase: G5C33_02470, G5C33_03980, G5C33_15065, G5C33_15945.

## Other genes on the map
* G5C33_08645: acyl carrier protein [K02078]
* G5C33_11665: acyl carrier protein [K02078]

## Modules complete in this genome
* beta-Oxidation, acyl-CoA synthesis (M00086)
* Fatty acid biosynthesis, initiation (M00082)
* Fatty acid biosynthesis, elongation (M00083)
